Organism: Chenopodium quinoa
Source: MapMan bin assignment (PLAZA 5.0)

Exocyst complex recruiting factor (4):
- LOC110701320 (filament-like plant protein 3)
- LOC110709781 (filament-like plant protein)
- LOC110724621 (filament-like plant protein)
- LOC110736657 (filament-like plant protein 3)

Regulatory protein (8):
LOC110694155 LOC110729084 LOC110684417 LOC110708635 LOC110688051 LOC110717447 AUR62011033 LOC110738772

Regulatory protein (2):
- AUR62031165
- AUR62036579

MapMan bin: Cytoskeleton organisation > microtubular network > microtubule dynamics > cortical microtubule organisation
Identifier: 20.1.5.4
Parent bin: Cytoskeleton organisation > microtubular network > microtubule dynamics
Child terms with annotated genes: Cytoskeleton organisation > microtubular network > microtubule dynamics > cortical microtubule organisation > Exocyst complex recruiting factor (VETH) (4); Cytoskeleton organisation > microtubular network > microtubule dynamics > cortical microtubule organisation > regulatory protein (CORD) (8); Cytoskeleton organisation > microtubular network > microtubule dynamics > cortical microtubule organisation > regulatory protein (IPGA) (2)
